# Riboflavin metabolism - Sodalis praecaptivus
KEGG pathway sod00740
Organism: Sodalis praecaptivus (Prokaryotes > Bacteria > Enterobacteria > Sodalis)
Projected from a reference pathway through KEGG orthologs, so not all of it need apply to this organism.
Class: Metabolism > Metabolism of cofactors and vitamins

[Riboflavin biosynthesis, plants and bacteria, GTP => riboflavin/FMN/FAD (module M00125, complete in this genome)]
1. GTP => 2,5-Diamino-6-(5-phospho-D-ribosylamino)pyrimidin-4(3H)-one. GTP + 4 H2O <=> Formate + 2,5-Diamino-6-(5-phospho-D-ribosylamino)pyrimidin-4(3H)-one + 2 Orthophosphate (R00425, EC 3.5.4.25). Catalysed by GTP cyclohydrolase II: ribA (Sant_1871).
2. 2,5-Diamino-6-(5-phospho-D-ribosylamino)pyrimidin-4(3H)-one => 5-Amino-6-(5'-phosphoribosylamino)uracil. 2,5-Diamino-6-(5-phospho-D-ribosylamino)pyrimidin-4(3H)-one + H2O <=> 5-Amino-6-(5'-phosphoribosylamino)uracil + Ammonia (R03459, EC 3.5.4.26). Catalysed by diaminohydroxyphosphoribosylaminopyrimidine deaminase / 5-amino-6-(5-phosphoribosylamino)uracil reductase: ribD (Sant_3023).
3. 5-Amino-6-(5'-phosphoribosylamino)uracil => 5-Amino-6-(5'-phospho-D-ribitylamino)uracil. 5-Amino-6-(5'-phospho-D-ribitylamino)uracil + NADP+ <=> 5-Amino-6-(5'-phosphoribosylamino)uracil + NADPH + H+ (R03458, EC 1.1.1.193). Catalysed by diaminohydroxyphosphoribosylaminopyrimidine deaminase / 5-amino-6-(5-phosphoribosylamino)uracil reductase: ribD.
4. 5-Amino-6-(5'-phospho-D-ribitylamino)uracil => 5-Amino-6-(1-D-ribitylamino)uracil. 5-Amino-6-(5'-phospho-D-ribitylamino)uracil + H2O <=> 5-Amino-6-(1-D-ribitylamino)uracil + Orthophosphate (R07280, EC 3.1.3.104). Catalysed by FMN hydrolase / 5-amino-6-(5-phospho-D-ribitylamino)uracil phosphatase: yigB (Sant_0333).
5. New starting compound: D-Ribulose 5-phosphate => L-3,4-Dihydroxybutan-2-one 4-phosphate. D-Ribulose 5-phosphate <=> L-3,4-Dihydroxybutan-2-one 4-phosphate + Formate (R07281, EC 4.1.99.12). Catalysed by 3,4-dihydroxy 2-butanone 4-phosphate synthase: ribB (Sant_3614).
6. 5-Amino-6-(1-D-ribitylamino)uracil + L-3,4-Dihydroxybutan-2-one 4-phosphate => 6,7-Dimethyl-8-(D-ribityl)lumazine. 5-Amino-6-(1-D-ribitylamino)uracil + L-3,4-Dihydroxybutan-2-one 4-phosphate <=> 6,7-Dimethyl-8-(D-ribityl)lumazine + 2 H2O + Orthophosphate (R04457, EC 2.5.1.78). Catalysed by 6,7-dimethyl-8-ribityllumazine synthase: ribH (Sant_3022).
7. 6,7-Dimethyl-8-(D-ribityl)lumazine => Riboflavin. 2 6,7-Dimethyl-8-(D-ribityl)lumazine <=> Riboflavin + 5-Amino-6-(1-D-ribitylamino)uracil (R00066, EC 2.5.1.9). Catalysed by riboflavin synthase: ribC (Sant_2045).
8. Riboflavin => FMN. ATP + Riboflavin <=> ADP + FMN (R00549, EC 2.7.1.26). Catalysed by riboflavin kinase / FMN adenylyltransferase: ribF (Sant_3397).
9. FMN => FAD. ATP + FMN <=> Diphosphate + FAD (R00161, EC 2.7.7.2). Catalysed by riboflavin kinase / FMN adenylyltransferase: ribF.

[Further reactions]
FMN => Riboflavin. FMN + H2O <=> Riboflavin + Orthophosphate (R00548, EC 3.1.3.102). Catalysed by FMN hydrolase / 5-amino-6-(5-phospho-D-ribitylamino)uracil phosphatase: yigB.
Riboflavin => Reduced riboflavin. Reduced riboflavin + NADP+ <=> Riboflavin + NADPH + H+ (R05707, EC 1.5.1.41). Catalysed by NAD(P)H-flavin reductase: fre (Sant_0257).
FMN => Reduced FMN. Reduced FMN + NAD+ <=> FMN + NADH + H+ (R05705, EC 1.5.1.41). Catalysed by NAD(P)H-flavin reductase: fre.
Dimethylallyl phosphate + Reduced FMN => Prenylated FMNH2. Dimethylallyl phosphate + Reduced FMN <=> Prenylated FMNH2 + Orthophosphate (R11225, EC 2.5.1.129). Catalysed by flavin prenyltransferase: ubiX2 (Sant_3529), ubiX1 (Sant_1324).
FMN => Reduced FMN. Reduced FMN + NADP+ <=> FMN + NADPH + H+ (R05706, EC 1.5.1.38). Catalysed by FMN reductase: Sant_1938.
Riboflavin => Reduced riboflavin. Reduced riboflavin + NAD+ <=> Riboflavin + NADH + H+ (R09750, EC 1.5.1.41). Catalysed by NAD(P)H-flavin reductase: fre.
Dimethylallyl diphosphate => Dimethylallyl phosphate. Dimethylallyl diphosphate + H2O <=> Dimethylallyl phosphate + Orthophosphate (R12896, EC 3.6.1.-). Catalysed by ADP-ribose diphosphatase: nudF (Sant_3608); phosphatase NudJ: nudJ (Sant_2449).
Prenol => Dimethylallyl phosphate. Prenol + ATP <=> Dimethylallyl phosphate + ADP (R12897, EC 2.7.1.-). Catalysed by hydroxyethylthiazole kinase: thiM (Sant_1176).

[Modules complete in this genome]
Riboflavin biosynthesis, plants and bacteria, GTP => riboflavin/FMN/FAD (M00125)
